One subsystem of Path2Models BMID000000141823, a genome-scale metabolic model of Uncinocarpus reesii (strain UAMH 1704): 18 reactions and 19 genes.
The model assigns no subsystems; reactions are grouped by the KEGG pathway of their KEGG reaction, so a group may be only a fragment of its pathway. Arrows are two-way because the pipeline did not curate directions.

- D-fructofuranose 1,6-bisphosphate(4-) ⇌ D-glyceraldehyde 3-phosphate + glycerone phosphate in the intracellular. D-fructose-1,6-bisphosphate D-glyceraldehyde-3-phosphate-lyase (glycerone-phosphate-forming) (EC 4.1.2.13), encoded by UREG_07417.
- glycerone phosphate ⇌ D-glyceraldehyde 3-phosphate in the intracellular. D-glyceraldehyde-3-phosphate aldose-ketose-isomerase (EC 5.3.1.1), encoded by UREG_02232 or UREG_04952.
- D-glyceraldehyde + glycerone phosphate ⇌ D-fructofuranose 1-phosphate(2-) in the intracellular. D-Fructose 1-phosphate D-glyceraldehyde-3-phosphate-lyase (EC 4.1.2.13), encoded by UREG_07417.
- H(+) + ADP + D-fructofuranose 1-phosphate(2-) ⇌ beta-D-fructofuranose + ATP in the intracellular. ATP:D-fructose 1-phosphotransferase (EC 2.7.1.3), encoded by UREG_06285.
- H(+) + NADH(2-) + beta-D-fructofuranose ⇌ D-glucitol + NAD(+) in the intracellular. D-Glucitol:NAD+ 2-oxidoreductase (EC 1.1.1.12, 1.1.1.14, 1.1.1.15, 1.1.1.9), encoded by UREG_07050.
- H(+) + NADH(2-) + beta-D-fructofuranose 6-phosphate(2-) ⇌ NAD(+) + D-sorbitol-6-phosphate in the intracellular. D-Mannitol-1-phosphate:NAD+ 5-oxidoreductase (EC 1.1.1.140, 1.1.1.17), encoded by UREG_02218.
- H(+) + ADP + beta-D-fructofuranose 6-phosphate(2-) ⇌ beta-D-fructofuranose + ATP in the intracellular. ATP:D-fructose 6-phosphotransferase (EC 2.7.1.1, 2.7.1.4), encoded by UREG_00948 or UREG_01635 or UREG_04499 or UREG_06121 or UREG_06287.
- 2 H(+) + Protein histidine + D-fructofuranose 1-phosphate(2-) ⇌ beta-D-fructofuranose + Protein N(pi)-phospho-L-histidine in the intracellular. Protein-N(pai)-phosphohistidine:sugar N(pai)-phosphotransferase (EC 2.7.1.69), encoded by UREG_06285.
- 2 H(+) + D-mannopyranose 6-phosphate(2-) + Protein histidine ⇌ D-mannopyranose + Protein N(pi)-phospho-L-histidine in the intracellular. Protein-N(pai)-phosphohistidine:sugar N(pai)-phosphotransferase (EC 2.7.1.69), encoded by UREG_00948 or UREG_01635 or UREG_04499 or UREG_06121 or UREG_06287.
- H(+) + D-mannopyranose 6-phosphate(2-) + ADP ⇌ D-mannopyranose + ATP in the intracellular. ATP:D-mannose 6-phosphotransferase (EC 2.7.1.1, 2.7.1.7), encoded by UREG_00948 or UREG_01635 or UREG_04499 or UREG_06121 or UREG_06287.
- H(+) + D-fructofuranose 1,6-bisphosphate(4-) + ADP ⇌ ATP + beta-D-fructofuranose 6-phosphate(2-) in the intracellular. ATP:D-fructose-6-phosphate 1-phosphotransferase (EC 2.7.1.11), encoded by UREG_02793 or UREG_05283.
- H2O + D-fructofuranose 1,6-bisphosphate(4-) ⇌ beta-D-fructofuranose 6-phosphate(2-) + phosphate in the intracellular. D-Fructose-1,6-bisphosphate 1-phosphohydrolase (EC 3.1.3.11), encoded by UREG_05283 or UREG_02793.
- H2O + beta-D-fructofuranose 2,6-bisphosphate(4-) ⇌ beta-D-fructofuranose 6-phosphate(2-) + phosphate in the intracellular. beta-D-fructose-2,6-bisphosphate 2-phosphohydrolase (EC 3.1.3.25, 3.1.3.46), encoded by UREG_06273.
- H(+) + beta-D-fructofuranose 2,6-bisphosphate(4-) + ADP ⇌ ATP + beta-D-fructofuranose 6-phosphate(2-) in the intracellular. ATP:D-fructose-6-phosphate 2-phosphotransferase (EC 2.7.1.105, 2.7.1.11), encoded by UREG_03234.
- beta-D-fructofuranose 6-phosphate(2-) ⇌ D-mannopyranose 6-phosphate(2-) in the intracellular. D-mannose-6-phosphate aldose-ketose-isomerase (EC 5.3.1.8), encoded by UREG_04456.
- alpha-D-mannose 1-phosphate(2-) ⇌ D-mannopyranose 6-phosphate(2-) in the intracellular. D-mannose 6-phosphate 1,6-phosphomutase (EC 5.4.2.8), encoded by UREG_07848.
- H(+) + GTP + alpha-D-mannose 1-phosphate(2-) ⇌ diphosphate(3-) + GDP-alpha-D-mannose in the intracellular. GTP:alpha-D-mannose-1-phosphate guanylyltransferase (EC 2.7.7.13), encoded by UREG_01231 or UREG_05300.
- H(+) + GDP-alpha-D-mannose + phosphate ⇌ H(+) + GDP(2-) + alpha-D-mannose 1-phosphate(2-) in the intracellular. GDP:D-mannose-1-phosphate guanylyltransferase (EC 2.7.7.22), encoded by UREG_01231 or UREG_05300.

Subsystem: Fructose and mannose metabolism